Riboflavin metabolism - Candidatus Malacoplasma girerdii
KEGG pathway mgj00740
Organism: Candidatus Malacoplasma girerdii (Prokaryotes > Bacteria > Mycoplasmatota > Malacoplasma)
Derived from the reference map by orthology, which does not show that the pathway is active here.
Only part of this genome's gene assignments is listed here.
Class: Metabolism > Metabolism of cofactors and vitamins

Reactions
* 5-Amino-6-(5'-phospho-D-ribitylamino)uracil => 5-Amino-6-(1-D-ribitylamino)uracil. 5-Amino-6-(5'-phospho-D-ribitylamino)uracil + H2O <=> 5-Amino-6-(1-D-ribitylamino)uracil + Orthophosphate (R07280, EC 3.1.3.104). Catalysed by 5-amino-6-(5-phospho-D-ribitylamino)uracil phosphatase: MGM1_3910.
* Riboflavin => FMN. ATP + Riboflavin <=> ADP + FMN (R00549, EC 2.7.1.26). Catalysed by riboflavin kinase / FMN adenylyltransferase: ribF (MGM1_0260).
* FMN => FAD. ATP + FMN <=> Diphosphate + FAD (R00161, EC 2.7.7.2). Catalysed by riboflavin kinase / FMN adenylyltransferase: ribF.
